Organism: Melanomma pulvis-pyrius CBS 109.77. Proteins placed by automatic annotation (unreviewed entries).

Sub-pathway: alpha-D-mannose 1-phosphate from D-fructose 6-phosphate
Step 1 of 2: mannose-6-phosphate isomerase (EC 5.3.1.8). Genes: K505DRAFT_277923 (A0A6A6X8T9)
  D-mannose 6-phosphate = D-fructose 6-phosphate [RHEA:12356]
Step 2 of 2: phosphomannomutase (EC 5.4.2.8). Genes: K505DRAFT_316098 (A0A6A6WUZ4)
  alpha-D-mannose 1-phosphate = D-mannose 6-phosphate [RHEA:11140]

Sub-pathway: GDP-alpha-D-mannose from alpha-D-mannose 1-phosphate (GTP route)
Step 1 of 1: mannose-1-phosphate guanylyltransferase (EC 2.7.7.13). Genes: K505DRAFT_329845 (A0A6A6WTE1)
  alpha-D-mannose 1-phosphate + GTP + H(+) = GDP-alpha-D-mannose + diphosphate [RHEA:15229]

Pathway: GDP-alpha-D-mannose biosynthesis (nucleotide-sugar biosynthesis) in Melanomma pulvis-pyrius CBS 109.77.
